One subsystem of EMBL GEMs Weissella halotolerans DSM 20190, a genome-scale metabolic model of Weissella halotolerans DSM 20190: 51 reactions and 6 genes.
The model file names no subsystems; reactions are grouped by the subsystem or pathway that their identifiers have in BiGG, VMH, KEGG or MetaCyc, so a group may be only a fragment of its pathway.

reaction | equation | compartment | EC | gene rule | PMID
2-acyl-glycerophospho-ethanolamine acyltransferase (n-C12:0) | 2-Acyl-sn-glycero-3-phosphoethanolamine (n-C12:0) + ATP + Dodecanoate (n-C12:0) -> AMP + Phosphatidylethanolamine (didodecanoyl, n-C12:0) + Diphosphate | cytosol | - | - | -
2-acyl-glycerophospho-ethanolamine acyltransferase (n-C14:0) | 2-Acyl-sn-glycero-3-phosphoethanolamine (n-C14:0) + ATP + Tetradecanoate (n-C14:0) -> AMP + Phosphatidylethanolamine (ditetradecanoyl, n-C14:0) + Diphosphate | cytosol | - | - | -
2-acyl-glycerophospho-ethanolamine acyltransferase (n-C14:1) | 2-Acyl-sn-glycero-3-phosphoethanolamine (n-C14:1) + ATP + Tetradecenoate (n-C14:1) -> AMP + Phosphatidylethanolamine (ditetradec-7-enoyl, n-C14:1) + Diphosphate | cytosol | - | - | -
2-acyl-glycerophospho-ethanolamine acyltransferase (n-C16:0) | 2-Acyl-sn-glycero-3-phosphoethanolamine (n-C16:0) + ATP + Hexadecanoate (n-C16:0) -> AMP + Phosphatidylethanolamine (dihexadecanoyl, n-C16:0) + Diphosphate | cytosol | 2.3.1.40 | - | -
Diacylglycerol kinase (n-C12:0) | 1,2-Diacyl-sn-glycerol (didodecanoyl, n-C12:0) + ATP -> ADP + H+ + 1,2-didodecanoyl-sn-glycerol 3-phosphate | cytosol | - | WP_027694560.1 | -
CDP-diacylglycerol synthetase (n-C12:0) | CTP + H+ + 1,2-didodecanoyl-sn-glycerol 3-phosphate -> CDP-1,2-didodecanoylglycerol + Diphosphate | cytosol | 2.7.7.41 | WP_022790809.1 | -
Phosphatidylglycerol synthase (n-C12:0) | CDP-1,2-didodecanoylglycerol + Glycerol 3-phosphate -> CMP + H+ + Phosphatidylglycerophosphate (didodecanoyl, n-C12:0) | cytosol | 2.7.8.5 | - | -
Phosphatidylglycerol phosphate phosphatase (n-C14:0) | H2O + Phosphatidylglycerophosphate (didodecanoyl, n-C12:0) -> Phosphatidylglycerol (didodecanoyl, n-C12:0) + Phosphate | cytosol | 3.1.3.27 | - | -
Diacylglycerol kinase (n-C14:0) | 1,2-Diacyl-sn-glycerol (ditetradecanoyl, n-C14:0) + ATP -> ADP + H+ + 1,2-ditetradecanoyl-sn-glycerol 3-phosphate | cytosol | - | WP_027694560.1 | -
CDP-diacylglycerol synthetase (n-C14:0) | CTP + H+ + 1,2-ditetradecanoyl-sn-glycerol 3-phosphate -> CDP-1,2-ditetradecanoylglycerol + Diphosphate | cytosol | 2.7.7.41 | WP_022790809.1 | -
Phosphatidylglycerol synthase (n-C14:0) | CDP-1,2-ditetradecanoylglycerol + Glycerol 3-phosphate -> CMP + H+ + Phosphatidylglycerophosphate (ditetradecanoyl, n-C14:0) | cytosol | - | - | -
Phosphatidylglycerol phosphate phosphatase (n-C14:0) | H2O + Phosphatidylglycerophosphate (ditetradecanoyl, n-C14:0) -> Phosphatidylglycerol (ditetradecanoyl, n-C14:0) + Phosphate | cytosol | - | - | -
Diacylglycerol kinase (n-C16:0) | 1,2-Diacyl-sn-glycerol (dihexadecanoyl, n-C16:0) + ATP -> ADP + H+ + 1,2-dihexadecanoyl-sn-glycerol 3-phosphate | cytosol | 2.7.1.107 | WP_027694560.1 | -
CDP-diacylglycerol synthetase (n-C16:0) | CTP + H+ + 1,2-dihexadecanoyl-sn-glycerol 3-phosphate -> CDP-1,2-dihexadecanoylglycerol + Diphosphate | cytosol | 2.7.7.41 | WP_022790809.1 | -
CDPPT160 | CDP-1,2-dihexadecanoylglycerol + Myo-Inositol -> CMP + H+ + Phosphatidyl 1D myo inositol | cytosol | - | - | -
Diacylglycerol kinase (n-C18:0) | 1,2-Diacyl-sn-glycerol (dioctadecanoyl, n-C18:0) + ATP -> ADP + H+ + 1,2-dioctadecanoyl-sn-glycerol 3-phosphate | cytosol | - | WP_027694560.1 | -
CDP-diacylglycerol synthetase (n-C18:0) | CTP + H+ + 1,2-dioctadecanoyl-sn-glycerol 3-phosphate -> CDP-1,2-dioctadecanoylglycerol + Diphosphate | cytosol | 2.7.7.41 | WP_022790809.1 | -
Phosphatidylserine syntase (n-C18:0) | CDP-1,2-dioctadecanoylglycerol + L-Serine -> CMP + H+ + Phosphatidylserine (dioctadecanoyl, n-C18:0) | cytosol | 2.7.8.8 | - | -
Phosphatidylserine decarboxylase (n-C18:0) | H+ + Phosphatidylserine (dioctadecanoyl, n-C18:0) -> CO2 + Phosphatidylethanolamine (dioctadecanoyl, n-C18:0) | cytosol | 4.1.1.65 | - | -
Diacylglycerol kinase (n-C18:1) | 1,2-Diacyl-sn-glycerol (dioctadec-11-enoyl, n-C18:1) + ATP -> ADP + H+ + 1,2-dioctadec-11-enoyl-sn-glycerol 3-phosphate | cytosol | - | WP_027694560.1 | -
CDP-diacylglycerol synthetase (n-C18:1) | CTP + H+ + 1,2-dioctadec-11-enoyl-sn-glycerol 3-phosphate -> CDP-1,2-dioctadec-11-enoylglycerol + Diphosphate | cytosol | 2.7.7.41 | WP_022790809.1 | -
Phosphatidylserine syntase (n-C18:1) | CDP-1,2-dioctadec-11-enoylglycerol + L-Serine -> CMP + H+ + Phosphatidylserine (dioctadec-11-enoyl, n-C18:1) | cytosol | 2.7.8.8 | - | -
Phosphatidylserine decarboxylase (n-C18:1) | H+ + Phosphatidylserine (dioctadec-11-enoyl, n-C18:1) -> CO2 + Phosphatidylethanolamine (dioctadec-11-enoyl, n-C18:1) | cytosol | 4.1.1.65 | - | -
Lysophospholipase L2 (2-acylglycerophosphotidate, n-C18:1) | 2-octadec-11-enoyl-sn-glycerol 3-phosphate + H2O -> Glycerol 3-phosphate + 2 H+ + Octadecenoate (n-C18:1) | cytosol | - | - | -
Glycerol-3-phosphate acyltransferase (C12:0) | Dodecanoyl-ACP (n-C12:0ACP) + Glycerol 3-phosphate -> 1-dodecanoyl-sn-glycerol 3-phosphate + Acyl carrier protein | cytosol | 2.3.1.15 | WP_022791775.1 | -
1-tetradecanoyl-sn-glycerol 3-phosphate O-acyltransferase (n-C12:0) | 1-dodecanoyl-sn-glycerol 3-phosphate + Dodecanoyl-ACP (n-C12:0ACP) -> Acyl carrier protein + 1,2-didodecanoyl-sn-glycerol 3-phosphate | cytosol | 2.3.1.51 | - | -
Glycerol-3-phosphate acyltransferase (C14:0) | Glycerol 3-phosphate + Myristoyl-ACP (n-C14:0ACP) -> 1-tetradecanoyl-sn-glycerol 3-phosphate + Acyl carrier protein | cytosol | 2.3.1.15 | WP_022791775.1 | -
1-tetradecanoyl-sn-glycerol 3-phosphate O-acyltransferase (n-C14:0) | 1-tetradecanoyl-sn-glycerol 3-phosphate + Myristoyl-ACP (n-C14:0ACP) -> Acyl carrier protein + 1,2-ditetradecanoyl-sn-glycerol 3-phosphate | cytosol | 2.3.1.51 | - | -
Glycerol-3-phosphate acyltransferase (C18:0) | Glycerol 3-phosphate + Octadecanoyl-ACP (n-C18:0ACP) -> 1-octadecanoyl-sn-glycerol 3-phosphate + Acyl carrier protein | cytosol | 2.3.1.15 | WP_022790863.1 or WP_022791775.1 | -
1-octadecanoyl-sn-glycerol 3-phosphate O-acyltransferase (n-C18:0) | 1-octadecanoyl-sn-glycerol 3-phosphate + Octadecanoyl-ACP (n-C18:0ACP) -> Acyl carrier protein + 1,2-dioctadecanoyl-sn-glycerol 3-phosphate | cytosol | 2.3.1.51 | - | -
Glycerol-3-phosphate acyltransferase (C18:1) | Glycerol 3-phosphate + Cis-octadec-11-enoyl-[acyl-carrier protein] (n-C18:1) -> 1-octadec-11-enoyl-sn-glycerol 3-phosphate + Acyl carrier protein | cytosol | 2.3.1.15 | WP_022790863.1 or WP_022791775.1 | -
1-octadec-7-enoyl-sn-glycerol 3-phosphate O-acyltransferase (n-C18:1) | 1-octadec-11-enoyl-sn-glycerol 3-phosphate + Cis-octadec-11-enoyl-[acyl-carrier protein] (n-C18:1) -> Acyl carrier protein + 1,2-dioctadec-11-enoyl-sn-glycerol 3-phosphate | cytosol | 2.3.1.51 | - | -
Glycerol-3-phosphate dehydrogenase (NAD) | Glycerol 3-phosphate + NAD+ <-> Dihydroxyacetone phosphate + H+ + NADH | cytosol | 1.1.1.94 | WP_022791994.1 | -
Glycerol 3 phosphate dehydrogenase  menaquinone 7 | Glycerol 3-phosphate + Menaquinone 7 -> Dihydroxyacetone phosphate + Menaquinol 7 | cytosol | - | WP_022790956.1 | -
Phosphatidate phosphatase (periplasmic, n-C12:0) | H2O + 1,2-didodecanoyl-sn-glycerol 3-phosphate -> 1,2-Diacyl-sn-glycerol (didodecanoyl, n-C12:0) + Phosphate | periplasm | - | - | -
Phosphatidate phosphatase (periplasmic, n-C14:0) | H2O + 1,2-ditetradecanoyl-sn-glycerol 3-phosphate -> 1,2-Diacyl-sn-glycerol (ditetradecanoyl, n-C14:0) + Phosphate | periplasm | - | - | -
Phosphatidate phosphatase (periplasmic, n-C18:0) | H2O + 1,2-dioctadecanoyl-sn-glycerol 3-phosphate -> 1,2-Diacyl-sn-glycerol (dioctadecanoyl, n-C18:0) + Phosphate | periplasm | - | - | -
Phosphatidate phosphatase (periplasmic, n-C18:1) | H2O + 1,2-dioctadec-11-enoyl-sn-glycerol 3-phosphate -> 1,2-Diacyl-sn-glycerol (dioctadec-11-enoyl, n-C18:1) + Phosphate | periplasm | - | - | -
Phospholipase A1 (phosphatidate, n-C18:1) (periplasm) | H2O + 1,2-dioctadec-11-enoyl-sn-glycerol 3-phosphate -> 2-octadec-11-enoyl-sn-glycerol 3-phosphate + Octadecenoate (n-C18:1) | periplasm | - | - | -
Phospholipase A1 (phosphatidylethanolamine, n-C12:0) (periplasm) | H2O + Phosphatidylethanolamine (didodecanoyl, n-C12:0) -> 2-Acyl-sn-glycero-3-phosphoethanolamine (n-C12:0) + Dodecanoate (n-C12:0) + H+ | periplasm | - | - | -
Phospholipase A1 (phosphatidylethanolamine, n-C14:0) (periplasm) | H2O + Phosphatidylethanolamine (ditetradecanoyl, n-C14:0) -> 2-Acyl-sn-glycero-3-phosphoethanolamine (n-C14:0) + H+ + Tetradecanoate (n-C14:0) | periplasm | - | - | -
Phospholipase A1 (phosphatidylethanolamine, n-C14:1) (periplasm) | H2O + Phosphatidylethanolamine (ditetradec-7-enoyl, n-C14:1) -> 2-Acyl-sn-glycero-3-phosphoethanolamine (n-C14:1) + H+ + Tetradecenoate (n-C14:1) | periplasm | - | - | -
Phospholipase A1 (phosphatidylethanolamine, n-C16:0) (periplasm) | H2O + Phosphatidylethanolamine (dihexadecanoyl, n-C16:0) -> 2-Acyl-sn-glycero-3-phosphoethanolamine (n-C16:0) + H+ + Hexadecanoate (n-C16:0) | periplasm | 3.1.1.32 | - | -
Phospholipase A2 (phosphatidylethanolamine, n-C18:0) (periplasm) | H2O + Phosphatidylethanolamine (dioctadecanoyl, n-C18:0) -> 1-Acyl-sn-glycero-3-phosphoethanolamine (n-C18:0) + H+ + Octadecanoate (n-C18:0) | periplasm | - | - | -
Lysophospholipase L1 (2-acylglycerophosphoethanolamine, n-C18:0) (periplasm) | 1-Acyl-sn-glycero-3-phosphoethanolamine (n-C18:0) + H2O -> Sn-Glycero-3-phosphoethanolamine + H+ + Octadecanoate (n-C18:0) | periplasm | - | - | -
Phospholipase A2 (phosphatidylethanolamine, n-C18:1) (periplasm) | H2O + Phosphatidylethanolamine (dioctadec-11-enoyl, n-C18:1) -> 1-Acyl-sn-glycero-3-phosphoethanolamine (n-C18:1) + H+ + Octadecenoate (n-C18:1) | periplasm | - | - | -
Lysophospholipase L1 (2-acylglycerophosphoethanolamine, n-C18:1) (periplasm) | 1-Acyl-sn-glycero-3-phosphoethanolamine (n-C18:1) + H2O -> Sn-Glycero-3-phosphoethanolamine + H+ + Octadecenoate (n-C18:1) | periplasm | - | - | -
Phospholipase A2 (phosphatidylglycerol, n-C12:0) (periplasm) | H2O + Phosphatidylglycerol (didodecanoyl, n-C12:0) -> 1-Acyl-sn-glycero-3-phosphoglycerol (n-C12:0) + Dodecanoate (n-C12:0) + H+ | periplasm | - | - | -
Lysophospholipase L1 (2-acylglycerophosphoglycerol, n-C12:0) (periplasm) | 1-Acyl-sn-glycero-3-phosphoglycerol (n-C12:0) + H2O -> Dodecanoate (n-C12:0) + Glycerophosphoglycerol + H+ | periplasm | - | - | -
Phospholipase A2 (phosphatidylglycerol, n-C14:0) (periplasm) | H2O + Phosphatidylglycerol (ditetradecanoyl, n-C14:0) -> 1-Acyl-sn-glycero-3-phosphoglycerol (n-C14:0) + H+ + Tetradecanoate (n-C14:0) | periplasm | - | - | -
Lysophospholipase L1 (2-acylglycerophosphoglycerol, n-C14:0) (periplasm) | 1-Acyl-sn-glycero-3-phosphoglycerol (n-C14:0) + H2O -> Glycerophosphoglycerol + H+ + Tetradecanoate (n-C14:0) | periplasm | - | - | -

Genes: WP_027694560.1, WP_022790809.1, WP_022791775.1, WP_022790863.1, WP_022791994.1, WP_022790956.1

Subsystem: Glycerophospholipid metabolism